Organism: Serratia oryzae. Proteins placed by automatic annotation (unreviewed entries).

Sub-pathway: formate from pyruvate
Step 1 of 1: formate C-acetyltransferase (EC 2.3.1.54). Genes: BMI79_10995 (A0A1S8CK61)
  formate + acetyl-CoA = pyruvate + CoA [RHEA:11844]

Pathway: pyruvate fermentation (fermentation) in Serratia oryzae.
